# Protein homeostasis > autophagy > nucleation complexes > auxiliary ATG6-stability component TRAF1

Organism: Davidia involucrata
Source: MapMan bin assignment (PLAZA 5.0)

Genes assigned to this bin (2):
- Dinv29900
- Dinv44647

Identifier: 19.3.2.3
Parent bin: Protein homeostasis > autophagy > nucleation complexes
